# Protein homeostasis > ubiquitin-proteasome system > membrane-associated protein degradation > ER-associated protein degradation (ERAD) > delivery to proteasome > ubiquitin shuttling factor (DDI1)

Organism: Carica papaya
Source: MapMan bin assignment (PLAZA 5.0)

Genes assigned to this bin (1):
- Cpa.g.sc12.91

Identifier: 19.2.4.2.4.2
Parent bin: Protein homeostasis > ubiquitin-proteasome system > membrane-associated protein degradation > ER-associated protein degradation (ERAD) > delivery to proteasome
